Path2Models BMID000000141074: alpha-Linolenic acid metabolism
Organism: Ornithorhynchus anatinus
8 reactions and 19 genes.
The model assigns no subsystems; reactions are grouped by the KEGG pathway of their KEGG reaction, so a group may be only a fragment of its pathway. Arrows are two-way because the pipeline did not curate directions.

1. R07896, EC 1.3.3.6
   FADH2 + OPC4-trans-2-enoyl-CoA <=> OPC4-CoA + FAD  (intracellular)
   Genes: ACOX1

2. R07895, EC 2.3.1.16
   CoA + OPC6-3-ketoacyl-CoA <=> acetyl-CoA(4-) + OPC4-CoA  (intracellular)
   Genes: ACAA1

3. R07899, EC 2.3.1.16
   CoA + OPC4-3-ketoacyl-CoA <=> acetyl-CoA(4-) + jasmonoyl-CoA  (intracellular)
   Genes: ACAA1

4. R07891, EC 2.3.1.16
   CoA + OPC8-3-ketoacyl-CoA <=> acetyl-CoA(4-) + OPC6-CoA  (intracellular)
   Genes: ACAA1

5. R07892, EC 1.3.3.6
   FADH2 + OPC6-trans-2-enoyl-CoA <=> OPC6-CoA + FAD  (intracellular)
   Genes: ACOX1

6. R07888, EC 1.3.3.6
   FADH2 + OPC8-trans-2-enoyl-CoA <=> OPC8-CoA + FAD  (intracellular)
   Genes: ACOX1

7. R07859, EC 3.1.1.4
   alpha-linolenate + 1-acylglycerophosphocholine <=> a 1,2-diacyl-sn-glycero-3-phosphocholine + H2O  (intracellular)
   Genes: LOC100073869 or PLA2G3 or PLA2G5 or PLA2G12B or PLB1 or LOC100079251 or LOC100081113 or LOC100083387 or PLA2G2F or LOC100085563 or PLA2G4A or PLA2G4E or LOC100086783 or PLA2G4E or PLA2G4D or 100089014 or PLA2G6 or 100681156

8. R07860, EC 3.1.1.32
   2-acylglycerophosphocholine + alpha-linolenate <=> a 1,2-diacyl-sn-glycero-3-phosphocholine + H2O  (intracellular)
   Genes: LOC100083387 or LOC100073869 or PLA2G3 or PLA2G5 or PLA2G12B or PLB1 or LOC100079251 or LOC100081113 or PLA2G2F or LOC100085563 or PLA2G4A or PLA2G4E or LOC100086783 or PLA2G4E or PLA2G4D or 100089014 or PLA2G6 or 100681156

Genes: ACOX1, ACAA1, LOC100073869, PLA2G3, PLA2G5, PLA2G12B, PLB1, LOC100079251, LOC100081113, LOC100083387, PLA2G2F, LOC100085563, PLA2G4A, PLA2G4E, LOC100086783, PLA2G4D, 100089014, PLA2G6, 100681156